Organism: Simulium ignescens. Proteins placed by automatic annotation (unreviewed entries).

Member: cytochrome-c oxidase (EC 7.1.1.9). Genes: COI (A0A059T1X6)
  4 Fe(II)-[cytochrome c] + O2 + 8 H(+)(in) = 4 Fe(III)-[cytochrome c] + 2 H2O + 4 H(+)(out) [RHEA:11436]

Pathway: oxidative phosphorylation (energy metabolism) in Simulium ignescens.
